EMBL GEMs Prevotella corporis DSM 18810 JCM 8529: Citric Acid Cycle
Organism: Prevotella corporis DSM 18810 JCM 8529
4 reactions and 7 genes.
The model file names no subsystems; reactions are grouped by the subsystem or pathway that their identifiers have in BiGG, VMH, KEGG or MetaCyc, so a group may be only a fragment of its pathway.

1. Fumarase (FUM), EC 4.2.1.2
   Fumarate + H2O ⇌ L-Malate  (cytosol)
   Genes: H515_RS0110740 or (H515_RS0108920 and H515_RS0108915)

2. Malate dehydrogenase (MDH), EC 1.1.1.37
   L-Malate + NAD+ ⇌ H+ + NADH + Oxaloacetate  (cytosol)
   Genes: H515_RS0104390

3. 2 oxoglutarate decarboxylase (OXGDC), EC 4.1.1.71
   2-Oxoglutarate + H+ → CO2 + Succinic semialdehyde  (cytosol)
   Genes: menD

4. Succinyl-CoA synthetase (ADP-forming) (SUCOAS), EC 6.2.1.5
   ATP + CoA + Succinate ⇌ ADP + Phosphate + Succinyl-CoA  (cytosol)
   Genes: sucC and sucD